Target: Krtap8-1
Organism: Mus musculus (translated from human by orthology)
Identifier: O08633
Protein name: Keratin-associated protein 8-1

Regulation collected from pathway and interaction resources:
1. Binding partners, no direction known: Dazap2 [HuRI, IntAct; PMID 25416956, 32296183]